Organism: Streptomyces genisteinicus. Proteins placed by automatic annotation (unreviewed entries).

Sub-pathway: 7,8-diaminononanoate from 8-amino-7-oxononanoate (SAM route)
Step 1 of 1: adenosylmethionine--8-amino-7-oxononanoate transaminase (EC 2.6.1.62). Genes: bioA (IAG43_03805, A0A7H0HNM3)
  (8S)-8-amino-7-oxononanoate + S-adenosyl-L-methionine = S-adenosyl-4-methylsulfanyl-2-oxobutanoate + (7R,8S)-7,8-diammoniononanoate [RHEA:16861]

Sub-pathway: biotin from 7,8-diaminononanoate
Step 1 of 2: dethiobiotin synthase (EC 6.3.3.3). Genes: bioD (IAG43_03810, A0A7H0HNM4)
  (7R,8S)-7,8-diammoniononanoate + CO2 + ATP = (4R,5S)-dethiobiotin + ADP + phosphate + 3 H(+) [RHEA:15805]
Step 2 of 2: biotin synthase (EC 2.8.1.6). Genes: bioB (IAG43_03800, A0A7H0HNM2)
  (4R,5S)-dethiobiotin + (sulfur carrier)-SH + 2 reduced [2Fe-2S]-[ferredoxin] + 2 S-adenosyl-L-methionine = (sulfur carrier)-H + biotin + 2 5'-deoxyadenosine + 2 L-methionine + 2 oxidized [2Fe-2S]-[ferredoxin] [RHEA:22060]

Pathway: biotin biosynthesis (cofactor biosynthesis) in Streptomyces genisteinicus.
